7-cyano-7-deazaguanine biosynthesis in Alteromonas hispanica

Class: Purine metabolism. Proteins placed by automatic annotation (unreviewed entries).

Member: 6-carboxytetrahydropterin synthase (EC 4.1.2.50). Genes: GTW09_00990 (A0A6L9MPP4)
  7,8-dihydroneopterin 3'-triphosphate + H2O = 6-carboxy-5,6,7,8-tetrahydropterin + triphosphate + acetaldehyde + 2 H(+) [RHEA:27966]
Member: 7-carboxy-7-deazaguanine synthase (EC 4.3.99.3). Genes: queE (GTW09_04685, A0A6L9MS70)
  6-carboxy-5,6,7,8-tetrahydropterin + H(+) = 7-carboxy-7-carbaguanine + NH4(+) [RHEA:27974]
Member: 7-cyano-7-deazaguanine synthase (EC 6.3.4.20). Genes: queC (GTW09_04680, A0A6L9MRR3)
  7-carboxy-7-carbaguanine + NH4(+) + 2 ATP = 7-cyano-7-carbaguanine + 2 AMP + 2 diphosphate + 2 H(+) [RHEA:27982]
